Organism: Sedimentitalea arenosa. Proteins placed by automatic annotation (unreviewed entries).

Member: glucose-6-phosphate isomerase (EC 5.3.1.9). Genes: pgi (JF290_08675, A0A8J7J764), pgi (JF290_03790, A0A8J7JFJ9)
  alpha-D-glucose 6-phosphate = beta-D-fructose 6-phosphate [RHEA:11816]
Member: triose-phosphate isomerase (EC 5.3.1.1). Genes: tpiA (JF290_18560, A0A8J7IV77)
  D-glyceraldehyde 3-phosphate = dihydroxyacetone phosphate [RHEA:18585]
Member: phosphoenolpyruvate carboxykinase (ATP) (EC 4.1.1.49). Genes: pckA (JF290_14210, A0A8J7LZW6)
  oxaloacetate + ATP = phosphoenolpyruvate + ADP + CO2 [RHEA:18617]
Member: pyruvate carboxylase (EC 6.4.1.1). Genes: JF290_00370 (A0A8J7IIT4)
  hydrogencarbonate + pyruvate + ATP = oxaloacetate + ADP + phosphate + H(+) [RHEA:20844]

Pathway: gluconeogenesis (carbohydrate biosynthesis) in Sedimentitalea arenosa.
